Hydrogen sulfide biosynthesis in Mucilaginibacter pedocola

Class: Sulfur metabolism. Proteins placed by automatic annotation (unreviewed entries).

Sub-pathway: sulfite from sulfate
Step 2 of 3: adenylyl-sulfate kinase (EC 2.7.1.25). Genes: BC343_04495 (A0A1S9PES0), cysC (BC343_04840, A0A1S9PEX8)
  adenosine 5'-phosphosulfate + ATP = 3'-phosphoadenylyl sulfate + ADP + H(+) [RHEA:24152]
